# Solute transport > carrier-mediated transport > solute transporter (MTCC)

Organism: Citrus clementina
Source: MapMan bin assignment (PLAZA 5.0)

Genes assigned to this bin (63):
- Ciclev10006459m.g
- Ciclev10006822m.g
- Ciclev10015524m.g
- Ciclev10024227m.g
- Ciclev10026550m.g
- LOC18031475 (mitochondrial carrier protein MTM1)
- LOC18031696 (solute carrier family 25 member 44)
- LOC18031954 (peroxisomal adenine nucleotide carrier 1)
- LOC18032599 (mitochondrial thiamine diphosphate carrier 2)
- LOC18034755 (mitochondrial phosphate carrier protein 1, mitochondrial)
- LOC18034861 (mitoferrin)
- LOC18035008 (mitochondrial uncoupling protein 2)
- LOC18036553 (mitochondrial uncoupling protein 5)
- LOC18036911 (probable mitochondrial adenine nucleotide transporter BTL3)
- LOC18036973 (solute carrier family 25 member 44)
- LOC18037742 (folate transporter 1, chloroplastic)
- LOC18037779 (mitochondrial arginine transporter BAC2)
- LOC18038209 (mitochondrial uncoupling protein 1)
- LOC18038369 (probable envelope ADP,ATP carrier protein, chloroplastic)
- LOC18039012 (mitochondrial succinate-fumarate transporter 1)
- LOC18039202 (mitochondrial substrate carrier family protein B)
- LOC18039568 (mitochondrial carnitine/acylcarnitine carrier-like protein)
- LOC18039583 (solute carrier family 25 member 44)
- LOC18040092 (mitoferrin)
- LOC18040846 (S-adenosylmethionine carrier 1, chloroplastic/mitochondrial)
- LOC18040863 (mitochondrial uncoupling protein 5)
- LOC18041016 (protein MITOFERRINLIKE 1, chloroplastic)
- LOC18041449 (probable mitochondrial adenine nucleotide transporter BTL3)
- LOC18042162 (peroxisomal adenine nucleotide carrier 1)
- LOC18042342 (peroxisomal nicotinamide adenine dinucleotide carrier)
- LOC18043450 (ADP,ATP carrier protein 1, mitochondrial)
- LOC18043551 (calcium-binding mitochondrial carrier protein SCaMC-1)
- LOC18043972 (mitochondrial uncoupling protein 3)
- LOC18044147 (mitochondrial substrate carrier family protein C)
- LOC18044235 (peroxisomal nicotinamide adenine dinucleotide carrier)
- LOC18044489 (mitoferrin)
- LOC18044715 (mitochondrial substrate carrier family protein B)
- LOC18044942 (mitochondrial phosphate carrier protein 3, mitochondrial)
- LOC18045335 (mitochondrial phosphate carrier protein 3, mitochondrial)
- LOC18045731 (probable mitochondrial adenine nucleotide transporter BTL1)
- LOC18046534 (ADP,ATP carrier protein 1, mitochondrial)
- LOC18047085 (mitochondrial carrier protein MTM1)
- LOC18047258 (mitochondrial substrate carrier family protein J)
- LOC18047880 (mitochondrial substrate carrier family protein ucpB)
- LOC18048793 (uncharacterized LOC18048793)
- LOC18049036 (S-adenosylmethionine mitochondrial carrier protein)
- LOC18049831 (mitochondrial adenine nucleotide transporter ADNT1)
- LOC18049909 (mitochondrial adenine nucleotide transporter ADNT1)
- LOC18050224 (S-adenosylmethionine carrier 1, chloroplastic/mitochondrial)
- LOC18050344 (ADP,ATP carrier protein ER-ANT1)
- LOC18051353 (calcium-binding mitochondrial carrier protein SCaMC-1)
- LOC18051585 (ADP,ATP carrier protein 1, mitochondrial)
- LOC18052745 (mitochondrial phosphate carrier protein 3, mitochondrial)
- LOC18053136 (nicotinamide adenine dinucleotide transporter 1, chloroplastic)
- LOC18053289 (mitochondrial dicarboxylate/tricarboxylate transporter DTC)
- LOC18053442 (mitochondrial arginine transporter BAC1)
- LOC18053472 (ADP,ATP carrier protein 3, mitochondrial)
- LOC18054787 (adenine nucleotide transporter BT1, chloroplastic/mitochondrial)
- LOC18054862 (probable ADP,ATP carrier protein At5g56450)
- LOC18054868 (mitochondrial carrier protein CoAc1)
- LOC18055175 (adenine nucleotide transporter BT1, chloroplastic/mitochondrial)
- LOC18055622 (mitochondrial carrier protein CoAc2)
- LOC18055741 (solute carrier family 25 member 44)

Identifier: 24.2.13
Parent bin: Solute transport > carrier-mediated transport
